One subsystem of Gut microbiome atlas model msp_1626, a genome-scale metabolic model of unclassified Oscillospiraceae (metagenomic species pangenome msp_1626): 10 reactions.
The model file names no subsystems; reactions are grouped by the subsystem or pathway that their identifiers have in BiGG, VMH, KEGG or MetaCyc, so a group may be only a fragment of its pathway.

1. NAD+ phosphohydrolase, EC 3.6.1.22, 3.6.1.9
   H2O + NAD → AMP + Nicotinamide ribonucleotide  (cytosol)

2. ATP:nicotinamide-nucleotide adenylyltransferase, EC 2.7.7.1, 2.7.7.18
   ATP + Nicotinamide ribonucleotide ⇌ NAD + PPi  (cytosol)

3. Nicotinamide ribonucleotide phosphohydrolase, EC 3.1.3.5
   H2O + Nicotinamide ribonucleotide → Phosphate + H+ + N-Ribosylnicotinamide  (cytosol)

4. N-Ribosylnicotinamide:orthophosphate ribosyltransferase, EC 2.4.2.1
   Phosphate + N-Ribosylnicotinamide ⇌ Nicotinamide + Ribose 1-phosphate  (cytosol)

5. Nicotinate D-ribonucleoside:orthophosphate ribosyltransferase, EC 2.4.2.1
   Phosphate + Nicotinate D-ribonucleoside ⇌ Niacin + Ribose 1-phosphate  (cytosol)

6. Nicotinate D-ribonucleotide:pyrophosphate phosphoribosyltransferase, EC 2.4.2.11
   PPi + Nicotinate ribonucleotide ⇌ H+ + PRPP + Niacin  (cytosol)

7. Deamido-NAD+:L-glutamine amido-ligase (AMP-forming), EC 6.3.5.1
   H2O + ATP + L-Glutamine + Deamido-NAD → NAD + PPi + AMP + L-Glutamate  (cytosol)

8. Deamino-NAD+ nucleotidohydrolase, EC 3.6.1.9, 3.6.1.22
   H2O + Deamido-NAD → AMP + Nicotinate ribonucleotide  (cytosol)

9. ATP:nicotinamide-nucleotide adenylyltransferase, EC 2.7.7.1, 2.7.7.18
   ATP + Nicotinate ribonucleotide ⇌ PPi + Deamido-NAD  (cytosol)

10. Nicotinate D-ribonucleotide phosphohydrolase, EC 3.1.3.5
   H2O + Nicotinate ribonucleotide → Phosphate + H+ + Nicotinate D-ribonucleoside  (cytosol)

Subsystem: Nicotinate and nicotinamide metabolism